One subsystem of AGORA2 Dorea longicatena ERR1022428, a genome-scale metabolic model of Dorea longicatena ERR1022428, version 2.01: 17 reactions and 18 genes.

1. S-adenosylhomocysteine nucleosidase reversible, EC 3.2.2.9
   S-Adenosyl-L-homocysteine + H2O <=> Adenine + S-Ribosyl-L-homocysteine  (cytosol)
   Genes: (ERR1022428.contigs.RAST.CDS.2758 or ERR1022428.contigs.RAST.CDS.394) and (ERR1022428.contigs.RAST.CDS.394 or ERR1022428.contigs.RAST.CDS.2758)

2. S-ribosylhomocysteine cleavage enzyme, EC 4.4.1.21
   S-Ribosyl-L-homocysteine => 4,5-dihydroxy-2,3-pentanedione + L-homocysteine  (cytosol)
   Genes: ERR1022428.contigs.RAST.CDS.2299

3. O-Acetyl-L-homoserine acetate-lyase, EC 2.5.1.49
   O-Acetyl-L-homoserine + Reduced thioredoxin + thiosulfate(2-) <=> Acetate + H+ + L-homocysteine + Sulfite + Oxidized thioredoxin  (cytosol)
   Genes: ERR1022428.contigs.RAST.CDS.1312 or ERR1022428.contigs.RAST.CDS.2237

4. cysteine synthase (Thiosulfate), EC 2.5.1.47
   O-Acetyl-L-serine + Reduced thioredoxin + thiosulfate(2-) <=> Acetate + L-cysteine + H+ + Sulfite + Oxidized thioredoxin  (cytosol)
   Genes: ERR1022428.contigs.RAST.CDS.2236

5. Cysteine Desulfhydrase, EC 4.4.1.1
   L-cysteine + H2O => Hydrogen sulfide + Ammonium + Pyruvate  (cytosol)
   Genes: ERR1022428.contigs.RAST.CDS.2241

6. O-acetylhomoserine (thiol)-lyase, EC 2.5.1.49
   O-Acetyl-L-homoserine + Hydrogen sulfide => Acetate + H+ + L-homocysteine  (cytosol)
   Genes: ERR1022428.contigs.RAST.CDS.1312 or ERR1022428.contigs.RAST.CDS.2237

7. 5-MethyltetrahydrofolateL-homocysteine S-methyltransferase, EC 2.1.1.13
   5-Methyltetrahydrofolate + L-homocysteine <=> H+ + L-methionine + 5,6,7,8-Tetrahydrofolate  (cytosol)
   Genes: ERR1022428.contigs.RAST.CDS.3171 or ERR1022428.contigs.RAST.CDS.3170

8. Methionine Adenosyltransferase, EC 2.5.1.6
   ATP + H2O + L-methionine => S-Adenosyl-L-methionine + phosphate + Diphosphate  (cytosol)
   Genes: ERR1022428.contigs.RAST.CDS.1524 or ERR1022428.contigs.RAST.CDS.1964 or ERR1022428.contigs.RAST.CDS.629 or ERR1022428.contigs.RAST.CDS.2367

9. cysteine synthase, EC 2.5.1.47
   O-Acetyl-L-serine + Hydrogen sulfide => Acetate + L-cysteine + H+  (cytosol)
   Genes: ERR1022428.contigs.RAST.CDS.2236

10. O-Acetyl-L-homoserine succinate-lyase (adding cysteine), EC 2.5.1.48
   O-Acetyl-L-homoserine + L-cysteine => Acetate + L-cystathionine + H+  (cytosol)
   Genes: ERR1022428.contigs.RAST.CDS.2240

11. cystathionine b-lyase, EC 4.4.1.8
   L-cystathionine + H2O => L-homocysteine + Ammonium + Pyruvate  (cytosol)
   Genes: ERR1022428.contigs.RAST.CDS.2241

12. O-succinylhomoserine lyase reversible, EC 4.2.99.9
   L-cysteine + O-Succinyl-L-homoserine <=> L-cystathionine + H+ + Succinate  (cytosol)
   Genes: ERR1022428.contigs.RAST.CDS.2240

13. O-succinylhomoserine lyase (H2S), irreversible, EC 4.2.99.9
   Hydrogen sulfide + O-Succinyl-L-homoserine => H+ + L-homocysteine + Succinate  (cytosol)
   Genes: ERR1022428.contigs.RAST.CDS.2237 or ERR1022428.contigs.RAST.CDS.1312

14. homoserine O-succinyltransferase, EC 2.3.1.46
   L-homoserine + Succinyl-CoA => CoA + O-Succinyl-L-homoserine  (cytosol)
   Genes: ERR1022428.contigs.RAST.CDS.3246

15. O-succinylhomoserine lyase (elimination)
   H2O + O-Succinyl-L-homoserine => 2-Oxobutanoate + H+ + Ammonium + Succinate  (cytosol)
   Genes: ERR1022428.contigs.RAST.CDS.2240

16. Serine acetyltransferase (EC 2.3.1.30)
   Acetyl-CoA + L-serine => O-Acetyl-L-serine + CoA  (cytosol)
   Genes: ERR1022428.contigs.RAST.CDS.3266

17. L-Serine Ammonia-Lyase Ec:4.3.1.17
   L-serine => Ammonium + Pyruvate  (cytosol)
   Genes: ERR1022428.contigs.RAST.CDS.1219 and ERR1022428.contigs.RAST.CDS.1220

Subsystem: Methionine and cysteine metabolism